FAD biosynthesis in Methanotorris igneus Kol 5

Class: Cofactor biosynthesis. Proteins placed by automatic annotation (unreviewed entries).

Sub-pathway: FAD from FMN
Step 1 of 1: FAD synthase (EC 2.7.7.2). Genes: ribL (Metig_0700, F6BCN9)
  FMN + ATP + H(+) = FAD + diphosphate [RHEA:17237]
